4-aminobutanoate degradation in Plectosphaerella cucumerina

Class: Amino-acid degradation. Proteins placed by automatic annotation (unreviewed entries).

Member: succinate-semialdehyde dehydrogenase (NAD(+)) (EC 1.2.1.24); succinate-semialdehyde dehydrogenase [NAD(P)(+)] (EC 1.2.1.16); succinate-semialdehyde dehydrogenase (NADP(+)) (EC 1.2.1.79). Genes: B0T11DRAFT_222463 (A0A8K0TJC7), B0T11DRAFT_275873 (A0A8K0TJU4)
  succinate semialdehyde + NAD(+) + H2O = succinate + NADH + 2 H(+) [RHEA:13217]
  succinate semialdehyde + NADP(+) + H2O = succinate + NADPH + 2 H(+) [RHEA:13213]
